Thhalv10001617m.g targets
Eutrema salsugineum, PlantRegMap

Method: promoter motif matches that lie in conserved elements or pass the FunTFBS conservation filter

Targets with a functional binding site (FunTFBS) (3):
Thhalv10002084m.g, Thhalv10012224m.g, Thhalv10021468m.g

Targets with a motif in a conserved element (28):
Thhalv10011011m.g, Thhalv10009197m.g, Thhalv10028905m.g, Thhalv10025000m.g, Thhalv10007712m.g, Thhalv10011724m.g, Thhalv10026702m.g, Thhalv10012619m.g, Thhalv10012921m.g, Thhalv10005258m.g, Thhalv10016216m.g, Thhalv10004373m.g, Thhalv10003965m.g, Thhalv10000052m.g, Thhalv10027209m.g, Thhalv10001468m.g, Thhalv10023363m.g, Thhalv10004244m.g, Thhalv10007670m.g, Thhalv10012799m.g, Thhalv10010619m.g, Thhalv10005166m.g, Thhalv10013947m.g, Thhalv10008443m.g, Thhalv10007156m.g,
Thhalv10017116m.g, Thhalv10002773m.g, Thhalv10019650m.g
